Isopentenyl diphosphate biosynthesis via DXP pathway in Halovulum marinum

Class: Isoprenoid biosynthesis. Proteins placed by automatic annotation (unreviewed entries).

Sub-pathway: isopentenyl diphosphate from 1-deoxy-D-xylulose 5-phosphate
Step 1 of 6: 1-deoxy-D-xylulose-5-phosphate reductoisomerase (EC 1.1.1.267). Genes: dxr (GE300_09950, A0A6L5Z1I3)
  2-C-methyl-D-erythritol 4-phosphate + NADP(+) = 1-deoxy-D-xylulose 5-phosphate + NADPH + H(+) [RHEA:13717]
Step 3 of 6: 4-(cytidine 5'-diphospho)-2-C-methyl-D-erythritol kinase (EC 2.7.1.148). Genes: ispE (GE300_01000, A0A6L5YV77)
  4-CDP-2-C-methyl-D-erythritol + ATP = 4-CDP-2-C-methyl-D-erythritol 2-phosphate + ADP + H(+) [RHEA:18437]
Step 4 of 6: 2-C-methyl-D-erythritol 2,4-cyclodiphosphate synthase (EC 4.6.1.12); 2-C-methyl-D-erythritol 4-phosphate cytidylyltransferase (EC 2.7.7.60). Genes: ispDF (GE300_17715, A0A6L5Z4B9)
  4-CDP-2-C-methyl-D-erythritol 2-phosphate = 2-C-methyl-D-erythritol 2,4-cyclic diphosphate + CMP [RHEA:23864]
  2-C-methyl-D-erythritol 4-phosphate + CTP + H(+) = 4-CDP-2-C-methyl-D-erythritol + diphosphate [RHEA:13429]
Step 5 of 6: (E)-4-hydroxy-3-methylbut-2-enyl-diphosphate synthase (flavodoxin) (EC 1.17.7.3). Genes: ispG (GE300_09725, A0A6L5YZY6)
  (2E)-4-hydroxy-3-methylbut-2-enyl diphosphate + oxidized [flavodoxin] + H2O + 2 H(+) = 2-C-methyl-D-erythritol 2,4-cyclic diphosphate + reduced [flavodoxin] [RHEA:43604]
Step 6 of 6: 4-hydroxy-3-methylbut-2-enyl diphosphate reductase (EC 1.17.7.4). Genes: ispH (GE300_00840, A0A6L5YW62)
  isopentenyl diphosphate + 2 oxidized [2Fe-2S]-[ferredoxin] + H2O = (2E)-4-hydroxy-3-methylbut-2-enyl diphosphate + 2 reduced [2Fe-2S]-[ferredoxin] + 2 H(+) [RHEA:24488]
  dimethylallyl diphosphate + 2 oxidized [2Fe-2S]-[ferredoxin] + H2O = (2E)-4-hydroxy-3-methylbut-2-enyl diphosphate + 2 reduced [2Fe-2S]-[ferredoxin] + 2 H(+) [RHEA:24825]
